GMP biosynthesis in Amycolatopsis orientalis

Class: Purine metabolism. Proteins placed by automatic annotation (unreviewed entries).

Sub-pathway: GMP from XMP (L-Gln route)
Step 1 of 1: GMP synthase (glutamine-hydrolyzing) (EC 6.3.5.2). Genes: guaA (SD37_37365, A0A193C8Q5)
  XMP + L-glutamine + ATP + H2O = GMP + L-glutamate + AMP + diphosphate + 2 H(+) [RHEA:11680]
